Organism: Beta vulgaris subsp. vulgaris
Source: MapMan bin assignment (MapMan store resource 534)

Sliding clamp protein (3):
bv7_172880_jzon, bv5_116550_ehtu, bv2_024430_fkgw

PCNA sliding clamp loader complex (5):
bv6_139950_kpzz, bv1_007540_sqeh, bv5_126970_ryox, bv2_040150_zfnx, bv5_100920_pzau

MapMan bin: Cell division > DNA replication > elongation > DNA-tracking platform
Identifier: 13.1.3.4
Parent bin: Cell division > DNA replication > elongation
Child terms with annotated genes: Cell division > DNA replication > elongation > DNA-tracking platform > sliding clamp protein (PCNA) (3); Cell division > DNA replication > elongation > DNA-tracking platform > PCNA sliding clamp loader complex (5)
